Organism: Croceitalea dokdonensis DOKDO 023. Proteins placed by automatic annotation (unreviewed entries).

Member: thymidylate synthase (EC 2.1.1.45). Genes: thyA (I595_857, A0A0P7B0J7)
  dUMP + (6R)-5,10-methylene-5,6,7,8-tetrahydrofolate = 7,8-dihydrofolate + dTMP [RHEA:12104]

Pathway: dTTP biosynthesis (pyrimidine metabolism) in Croceitalea dokdonensis DOKDO 023.
